A KEGG organism pathway
Organism: Orrella marina (Prokaryotes > Bacteria > Betaproteobacteria > Orrella)
Projected from a reference pathway through KEGG orthologs, so not all of it need apply to this organism.

Reaction sequence 1 (genes listed for only part of it):
1. D-Glyceraldehyde 3-phosphate + Pyruvate <=> 1-Deoxy-D-xylulose 5-phosphate. Pyruvate + D-Glyceraldehyde 3-phosphate <=> 1-Deoxy-D-xylulose 5-phosphate + CO2 (R05636, EC 2.2.1.7). Catalysed by 1-deoxy-D-xylulose-5-phosphate synthase: DBV39_01465.
2. 1-Deoxy-D-xylulose 5-phosphate => 2-C-Methyl-D-erythritol 4-phosphate. 2-C-Methyl-D-erythritol 4-phosphate + NADP+ <=> 1-Deoxy-D-xylulose 5-phosphate + NADPH + H+ (R05688, EC 1.1.1.267). Catalysed by 1-deoxy-D-xylulose-5-phosphate reductoisomerase: DBV39_05325.
3. 2-C-Methyl-D-erythritol 4-phosphate => 4-(Cytidine 5'-diphospho)-2-C-methyl-D-erythritol. 2-C-Methyl-D-erythritol 4-phosphate + CTP <=> 4-(Cytidine 5'-diphospho)-2-C-methyl-D-erythritol + Diphosphate (R05633, EC 2.7.7.60). Catalysed by 2-C-methyl-D-erythritol 4-phosphate cytidylyltransferase: DBV39_10475.
4. 4-(Cytidine 5'-diphospho)-2-C-methyl-D-erythritol => 2-Phospho-4-(cytidine 5'-diphospho)-2-C-methyl-D-erythritol. 4-(Cytidine 5'-diphospho)-2-C-methyl-D-erythritol + ATP <=> 2-Phospho-4-(cytidine 5'-diphospho)-2-C-methyl-D-erythritol + ADP (R05634, EC 2.7.1.148). Catalysed by 4-diphosphocytidyl-2-C-methyl-D-erythritol kinase: DBV39_12230.
5. 2-Phospho-4-(cytidine 5'-diphospho)-2-C-methyl-D-erythritol => 2-C-Methyl-D-erythritol 2,4-cyclodiphosphate. 2-Phospho-4-(cytidine 5'-diphospho)-2-C-methyl-D-erythritol <=> 2-C-Methyl-D-erythritol 2,4-cyclodiphosphate + CMP (R05637, EC 4.6.1.12). Catalysed by 2-C-methyl-D-erythritol 2,4-cyclodiphosphate synthase: DBV39_10470.
6. 2-C-Methyl-D-erythritol 2,4-cyclodiphosphate => 1-Hydroxy-2-methyl-2-butenyl 4-diphosphate. 2-C-Methyl-D-erythritol 2,4-cyclodiphosphate + 2 Reduced ferredoxin <=> 1-Hydroxy-2-methyl-2-butenyl 4-diphosphate + H2O + 2 Oxidized ferredoxin (R08689, EC 1.17.7.1). Catalysed by (E)-4-hydroxy-3-methylbut-2-enyl-diphosphate synthase: ispG (DBV39_07045). Alternatively: 1-Hydroxy-2-methyl-2-butenyl 4-diphosphate + H2O + Oxidized flavodoxin <=> 2-C-Methyl-D-erythritol 2,4-cyclodiphosphate + Reduced flavodoxin (R10859, EC 1.17.7.3). Catalysed by (E)-4-hydroxy-3-methylbut-2-enyl-diphosphate synthase: ispG.
7. 1-Hydroxy-2-methyl-2-butenyl 4-diphosphate => Isopentenyl diphosphate. 1-Hydroxy-2-methyl-2-butenyl 4-diphosphate + 2 Reduced ferredoxin + 2 H+ <=> Isopentenyl diphosphate + 2 Oxidized ferredoxin + H2O (R05884, EC 1.17.7.4). Catalysed by 4-hydroxy-3-methylbut-2-en-1-yl diphosphate reductase: DBV39_08485.
8. Isopentenyl diphosphate <=> Dimethylallyl diphosphate. Reaction R01123. No gene is listed for this step.

Reaction sequence 2 (genes listed for only part of it):
1. Dimethylallyl diphosphate + Isopentenyl diphosphate => Geranyl diphosphate. Dimethylallyl diphosphate + Isopentenyl diphosphate <=> Diphosphate + Geranyl diphosphate (R01658, EC 2.5.1.1). Catalysed by farnesyl diphosphate synthase: DBV39_01460.
2. Geranyl diphosphate + Isopentenyl diphosphate => trans,trans-Farnesyl diphosphate. Geranyl diphosphate + Isopentenyl diphosphate <=> Diphosphate + trans,trans-Farnesyl diphosphate (R02003, EC 2.5.1.10). Catalysed by farnesyl diphosphate synthase: DBV39_01460.
3. trans,trans-Farnesyl diphosphate + Isopentenyl diphosphate => Geranylgeranyl diphosphate. Reaction R02061. No gene is listed for this step.

Further reactions:
Acetyl-CoA <=> Acetoacetyl-CoA. 2 Acetyl-CoA <=> CoA + Acetoacetyl-CoA (R00238, EC 2.3.1.9). Catalysed by acetyl-CoA C-acetyltransferase: DBV39_05170, DBV39_15740, DBV39_03505, DBV39_08500.
trans-Anhydromevalonate 5-phosphate => Isopentenyl phosphate. trans-Anhydromevalonate 5-phosphate <=> Isopentenyl phosphate + CO2 (R12895, EC 4.1.1.126). Catalysed by flavin prenyltransferase: DBV39_16360.
1-Hydroxy-2-methyl-2-butenyl 4-diphosphate => Dimethylallyl diphosphate. Dimethylallyl diphosphate + 2 Oxidized ferredoxin + H2O <=> 1-Hydroxy-2-methyl-2-butenyl 4-diphosphate + 2 Reduced ferredoxin + 2 H+ (R08210, EC 1.17.7.4). Catalysed by 4-hydroxy-3-methylbut-2-en-1-yl diphosphate reductase: DBV39_08485.
trans,trans-Farnesyl diphosphate => di-trans,poly-cis-Undecaprenyl diphosphate. trans,trans-Farnesyl diphosphate + 8 Isopentenyl diphosphate <=> di-trans,poly-cis-Undecaprenyl diphosphate + 8 Diphosphate (R06447, EC 2.5.1.31). Catalysed by undecaprenyl diphosphate synthase: uppS (DBV39_05315).
trans,trans-Farnesyl diphosphate => all-trans-Octaprenyl diphosphate. trans,trans-Farnesyl diphosphate + 5 Isopentenyl diphosphate <=> all-trans-Octaprenyl diphosphate + 5 Diphosphate (R09248, EC 2.5.1.90). Catalysed by octaprenyl-diphosphate synthase: DBV39_12975.
S-Farnesyl protein => Protein C-terminal S-farnesyl-L-cysteine. S-Farnesyl protein + H2O <=> Protein C-terminal S-farnesyl-L-cysteine + Peptide (R09845, EC 3.4.24.84). Catalysed by STE24 endopeptidase: DBV39_07415.

Name of this pathway: Terpenoid backbone biosynthesis - Orrella marina
KEGG pathway boz00900
Class: Metabolism > Metabolism of terpenoids and polyketides
